Triacylglycerol biosynthesis in Nadsonia fulvescens var. elongata DSM 6958

Class: Glycerolipid metabolism. Proteins placed by automatic annotation (unreviewed entries).

Member: diacylglycerol O-acyltransferase (EC 2.3.1.20). Genes: NADFUDRAFT_81825 (A0A1E3PPE2)
  an acyl-CoA + a 1,2-diacyl-sn-glycerol = a triacyl-sn-glycerol + CoA [RHEA:10868]
